16S rRNA modification in Klebsiella aerogenes KCTC 2190

Genome GCF_000215745.1 (Gammaproteobacteria); 12 of 16 orthologous groups present.

- RsmA, 16S rRNA A1518 and A1519 N6-dimethyltransferase RsmA/KsgA/DIM1 (COG0030; EC 2.1.1.182): EAE_RS11240 (WP_015704372.1, 273 aa)
  adenosine(1518)/adenosine(1519) in 16S rRNA + 4 S-adenosyl-L-methionine = N(6)-dimethyladenosine(1518)/N(6)-dimethyladenosine(1519) in 16S rRNA + 4 S-adenosyl-L-homocysteine + 4 H(+)
- RsmB, 16S rRNA C967 or C1407 C5-methylase, RsmB/RsmF family (COG0144; EC 2.1.1.176): EAE_RS04890 (WP_015703638.1, 431 aa), EAE_RS22895 (WP_015705938.1, 477 aa)
  cytidine(967) in 16S rRNA + S-adenosyl-L-methionine = 5-methylcytidine(967) in 16S rRNA + S-adenosyl-L-homocysteine + H(+)
- RsmC, 16S rRNA G1207 or 23S rRNA G1835 methylase RsmC/RlmG (COG2813; EC 2.1.1.172;EC 2.1.1.174): EAE_RS04030 (WP_015703562.1, 376 aa), EAE_RS10755 (WP_015704320.1, 342 aa)
  guanosine(1207) in 16S rRNA + S-adenosyl-L-methionine = N(2)-methylguanosine(1207) in 16S rRNA + S-adenosyl-L-homocysteine + H(+); guanosine(1835) in 23S rRNA + S-adenosyl-L-methionine = N(2)-methylguanosine(1835) in 23S rRNA + S-adenosyl-L-homocysteine + H(+)
- RsmD, 16S rRNA G966 N2-methylase RsmD (COG0742; EC 2.1.1.171): EAE_RS05620 (WP_015703709.1, 198 aa)
  guanosine(966) in 16S rRNA + S-adenosyl-L-methionine = N(2)-methylguanosine(966) in 16S rRNA + S-adenosyl-L-homocysteine + H(+)
- RsmE, 16S rRNA U1498 N3-methylase RsmE (COG1385; EC 2.1.1.193): EAE_RS03185 (WP_015369736.1, 243 aa)
  uridine(1498) in 16S rRNA + S-adenosyl-L-methionine = N(3)-methyluridine(1498) in 16S rRNA + S-adenosyl-L-homocysteine + H(+)
- RsmG, 16S rRNA G527 N7-methylase RsmG (COG0357; EC 2.1.1.170): EAE_RS07285 (WP_015369001.1, 207 aa)
  guanosine(527) in 16S rRNA + S-adenosyl-L-methionine = N(7)-methylguanosine(527) in 16S rRNA + S-adenosyl-L-homocysteine
- RmsH, 16S rRNA C1402 N4-methylase RsmH (COG0275; EC 2.1.1.199): EAE_RS11435 (WP_015368254.1, 313 aa)
  cytidine(1402) in 16S rRNA + S-adenosyl-L-methionine = N(4)-methylcytidine(1402) in 16S rRNA + S-adenosyl-L-homocysteine + H(+)
- RsmI, 16S rRNA C1402 (ribose-2'-O) methylase RsmI (COG0313; EC 2.1.1.198): EAE_RS04220 (WP_015703587.1, 286 aa)
  cytidine(1402) in 16S rRNA + S-adenosyl-L-methionine = 2'-O-methylcytidine(1402) in 16S rRNA + S-adenosyl-L-homocysteine + H(+)
- RimM, 16S rRNA maturation factor RimM (COG0806): EAE_RS01150 (WP_015703198.1, 182 aa)
- RsuA, 16S rRNA U516 or 23S rRNA U2605 pseudouridylate synthase RsuA (COG1187; EC 5.4.99.19): EAE_RS08500 (WP_015368793.1, 292 aa), EAE_RS16860 (WP_015705064.1, 216 aa), EAE_RS21625 (WP_015366215.1, 300 aa), EAE_RS24315 (WP_015365676.1, 239 aa)
  uridine(516) in 16S rRNA = pseudouridine(516) in 16S rRNA
- YbeY, 16S rRNA maturation RNase YbeY (COG0319): EAE_RS14165 (WP_015367715.1, 157 aa)
- RlmE, 16S rRNA U1369 methylase RlmE/FtsJ (COG0293): EAE_RS04405 (WP_008806638.1, 209 aa)
Not found in this genome: IMP4 (COG2136), Nop10 (COG2260), Tsr3 (COG2042), GAR1 (COG3277)
